Phospholipid biosynthesis in Massilistercora timonensis Marseille-P3756

Genome GCF_900312975.1 (Clostridia); 4 of 8 orthologous groups present.

- PlsC, 1-acyl-sn-glycerol-3-phosphate acyltransferase (COG0204; EC 2.3.1.51): C9996_RS04560 (WP_106788937.1, 244 aa), C9996_RS07015 (WP_106789341.1, 239 aa)
- CdsA, CDP-diglyceride synthetase (COG0575; EC 2.7.7.41): C9996_RS02460 (WP_106788619.1, 269 aa)
- Cls, Phosphatidylserine/phosphatidylglycerophosphate/cardiolipin synthase (COG1502; EC 2.7.8.8): C9996_RS10585 (WP_106789912.1, 487 aa), C9996_RS13525 (WP_106790430.1, 519 aa)
- PgsA, Phosphatidylglycerophosphate synthase (COG0558; EC 2.7.8.5): C9996_RS01900 (WP_106788520.1, 180 aa)
Not found in this genome: PlsB (COG2937), Psd (COG0688), PgpA (COG1267), PgpB (COG0671)
